A KEGG organism pathway
Organism: Xylocopilactobacillus apicola (Prokaryotes > Bacteria > Bacilli > Xylocopilactobacillus)
Derived from the reference map by orthology, which does not show that the pathway is active here.

[Reaction sequence 1 (genes listed for only part of it)]
1) Tetrahydrofolate <=> 5,10-Methylenetetrahydrofolate. Reaction R00945. No gene is listed for this step.
2) 5,10-Methylenetetrahydrofolate <=> 5,10-Methenyltetrahydrofolate. 5,10-Methylenetetrahydrofolate + NADP+ <=> 5,10-Methenyltetrahydrofolate + NADPH (R01220, EC 1.5.1.5). Catalysed by methylenetetrahydrofolate dehydrogenase (NADP+) / methenyltetrahydrofolate cyclohydrolase: folD (XA3_05860).
3) 5,10-Methenyltetrahydrofolate <=> 10-Formyltetrahydrofolate. 5,10-Methenyltetrahydrofolate + H2O <=> 10-Formyltetrahydrofolate + H+ (R01655, EC 3.5.4.9). Catalysed by methylenetetrahydrofolate dehydrogenase (NADP+) / methenyltetrahydrofolate cyclohydrolase: folD.
4) 10-Formyltetrahydrofolate <=> Tetrahydrofolate. Tetrahydrofolate + Formate + ATP <=> ADP + Orthophosphate + 10-Formyltetrahydrofolate (R00943, EC 6.3.4.3). Catalysed by formate--tetrahydrofolate ligase: fhs (XA3_10480).

[Further reactions]
* L-Methionine => S-Adenosyl-L-methionine. Orthophosphate + Diphosphate + S-Adenosyl-L-methionine <=> ATP + L-Methionine + H2O (R00177, EC 2.5.1.6). Catalysed by S-adenosylmethionine synthetase: metK (XA3_09640).
* 5,10-Methylenetetrahydrofolate <=> Dihydrofolate. dUMP + 5,10-Methylenetetrahydrofolate <=> Dihydrofolate + dTMP (R02101, EC 2.1.1.45). Catalysed by thymidylate synthase: thyA (XA3_10960).
* Dihydrofolate <=> Tetrahydrofolate. Tetrahydrofolate + NAD+ <=> Dihydrofolate + NADH + H+ (R00936, EC 1.5.1.3). Catalysed by dihydrofolate reductase: dfrA (XA3_10950).
* Dihydrofolate <=> Tetrahydrofolate. Tetrahydrofolate + NADP+ <=> Dihydrofolate + NADPH + H+ (R00939, EC 1.5.1.3). Catalysed by dihydrofolate reductase: dfrA.
* Folinic acid => 5,10-Methenyltetrahydrofolate. ATP + Folinic acid + H+ <=> ADP + Orthophosphate + 5,10-Methenyltetrahydrofolate (R02301, EC 6.3.3.2). Catalysed by 5-formyltetrahydrofolate cyclo-ligase: XA3_14420.
* Folate => Tetrahydrofolate. Tetrahydrofolate + 2 NAD+ <=> Folate + 2 NADH + 2 H+ (R00937, EC 1.5.1.3). Catalysed by dihydrofolate reductase: dfrA.
* Folate => Tetrahydrofolate. Tetrahydrofolate + 2 NADP+ <=> Folate + 2 NADPH + 2 H+ (R00940, EC 1.5.1.3). Catalysed by dihydrofolate reductase: dfrA.
* Folate <=> Dihydrofolate. Dihydrofolate + NAD+ <=> Folate + NADH + H+ (R02235, EC 1.5.1.3). Catalysed by dihydrofolate reductase: dfrA.
* Folate <=> Dihydrofolate. Dihydrofolate + NADP+ <=> Folate + NADPH + H+ (R02236, EC 1.5.1.3). Catalysed by dihydrofolate reductase: dfrA.

This pathway is One carbon pool by folate - Xylocopilactobacillus apicola.
KEGG pathway xap00670
Class: Metabolism > Metabolism of cofactors and vitamins
